A KEGG organism pathway
Organism: Schlesneria sphaerica (Prokaryotes > Bacteria > Planctomycetota > Schlesneria)
Derived from the reference map by orthology, which does not show that the pathway is active here.
Only part of this genome's gene assignments is listed here.

Reaction sequence 1 (genes listed for only part of it):
(1) L-Aspartate => 4-Phospho-L-aspartate. ATP + L-Aspartate <=> ADP + 4-Phospho-L-aspartate (R00480, EC 2.7.2.4). Catalysed by aspartate kinase: ACGY09_02350.
(2) 4-Phospho-L-aspartate => L-Aspartate 4-semialdehyde. Reaction R02291.
(3) L-Aspartate 4-semialdehyde => (2S,4S)-4-Hydroxy-2,3,4,5-tetrahydrodipicolinate. L-Aspartate 4-semialdehyde + Pyruvate <=> (2S,4S)-4-Hydroxy-2,3,4,5-tetrahydrodipicolinate + H2O (R10147, EC 4.3.3.7). Catalysed by 4-hydroxy-tetrahydrodipicolinate synthase: ACGY09_08400, ACGY09_25500.
(4) (2S,4S)-4-Hydroxy-2,3,4,5-tetrahydrodipicolinate => 2,3,4,5-Tetrahydrodipicolinate. 2,3,4,5-Tetrahydrodipicolinate + NAD+ + H2O <=> (2S,4S)-4-Hydroxy-2,3,4,5-tetrahydrodipicolinate + NADH + H+ (R04198, EC 1.17.1.8). Catalysed by 4-hydroxy-tetrahydrodipicolinate reductase: dapB (ACGY09_09480). Alternatively: 2,3,4,5-Tetrahydrodipicolinate + NADP+ + H2O <=> (2S,4S)-4-Hydroxy-2,3,4,5-tetrahydrodipicolinate + NADPH + H+ (R04199, EC 1.17.1.8). Catalysed by 4-hydroxy-tetrahydrodipicolinate reductase: dapB.
(5) 2,3,4,5-Tetrahydrodipicolinate <=> LL-2,6-Diaminoheptanedioate. Reaction R07613.
(6) LL-2,6-Diaminoheptanedioate <=> meso-2,6-Diaminoheptanedioate (R02735, EC 5.1.1.7). Catalysed by diaminopimelate epimerase: dapF (ACGY09_02260).
(7) meso-2,6-Diaminoheptanedioate => L-Lysine. meso-2,6-Diaminoheptanedioate <=> L-Lysine + CO2 (R00451, EC 4.1.1.20). Catalysed by diaminopimelate decarboxylase: lysA (ACGY09_11745).

Further reactions:
- UDP-N-acetylmuramoyl-L-alanyl-gamma-D-glutamyl-meso-2,6-diaminopimelate => UDP-N-acetylmuramoyl-L-alanyl-D-glutamyl-6-carboxy-L-lysyl-D-alanyl-D-alanine. ATP + UDP-N-acetylmuramoyl-L-alanyl-gamma-D-glutamyl-meso-2,6-diaminopimelate + D-Alanyl-D-alanine <=> ADP + Orthophosphate + UDP-N-acetylmuramoyl-L-alanyl-D-glutamyl-6-carboxy-L-lysyl-D-alanyl-D-alanine (R04617, EC 6.3.2.10). Catalysed by UDP-N-acetylmuramoyl-tripeptide--D-alanyl-D-alanine ligase: murF (ACGY09_21310).

This pathway is Lysine biosynthesis - Schlesneria sphaerica.
KEGG pathway sspe00300
Class: Metabolism > Amino acid metabolism

Modules complete in this genome:
- Lysine biosynthesis, DAP aminotransferase pathway, aspartate => lysine (M00527)
